A KEGG organism pathway
Organism: Tatumella sp. TA1 (Prokaryotes > Bacteria > Enterobacteria > Tatumella)
Genes are placed on KEGG's reference pathway by orthology. The organism may not use every step.
Only part of this genome's gene assignments is listed here.

Genes
- EFZ10_06020: NADP-dependent isocitrate dehydrogenase [K00031; EC 1.1.1.42]
- EFZ10_06790: long-chain-fatty-acid--CoA ligase [K01897; EC 6.2.1.3]
- EFZ10_07545: catalase [K03781; EC 1.11.1.6]

The pathway described above: Peroxisome - Tatumella sp. TA1
KEGG pathway tatu04146
Class: Cellular Processes > Transport and catabolism
